RNA processing > pre-mRNA splicing > U2-type-intron-specific major spliceosome > U4/U6 small nuclear ribonucleoprotein particle (snRNP) > protein factor (NHP2L1/SNU13)
Lolium perenne, MapMan bin assignment (PLAZA 5.0)

Identifier: 16.2.1.3.4
Parent bin: RNA processing > pre-mRNA splicing > U2-type-intron-specific major spliceosome > U4/U6 small nuclear ribonucleoprotein particle (snRNP)

Genes assigned to this bin (3):
- V3.Lp_chr4_0G22142
- V3.Lp_chr4_0G23578
- V3.Lp_chr6_0G15040
